FMN biosynthesis in Pseudooceanicola batsensis HTCC2597

Class: Cofactor biosynthesis. Proteins placed by automatic annotation (unreviewed entries).

Sub-pathway: FMN from riboflavin (ATP route)
Step 1 of 1: riboflavin kinase (EC 2.7.1.26); FAD synthase (EC 2.7.7.2). Genes: OB2597_07520 (A3TTY9)
  riboflavin + ATP = FMN + ADP + H(+) [RHEA:14357]
  FMN + ATP + H(+) = FAD + diphosphate [RHEA:17237]
